One subsystem of AGORA2 Eubacterium siraeum 70 3, a genome-scale metabolic model of Eubacterium siraeum 70 3, version 2.01: 14 reactions and 6 genes.

- Citrate ⇌ cis-Aconitate + H2O in the cytosol. aconitase (half-reaction A, Citrate hydro-lyase) (EC 4.2.1.3), encoded by 657319.3.peg.1860. MetaNetX MNXR443.
- cis-Aconitate + H2O ⇌ Isocitrate in the cytosol. aconitase (half-reaction B, Isocitrate hydro-lyase) (EC 4.2.1.3), encoded by 657319.3.peg.1860. MetaNetX MNXR30609.
- Isocitrate + NADP+ → 2-Oxoglutarate + CO2 + NADPH in the cytosol. Isocitrate Dehydrogenase (NADP) (EC 1.1.1.42), encoded by 657319.3.1861_7.peg.
- Citrate + CoA + H+ ⇌ Acetyl-CoA + H2O + Oxaloacetate in the cytosol. Oxaloacetate synthase, reversible (EC 2.3.3.1, 2.3.3.3, 4.1.3.7), encoded by 657319.3.276.peg. MetaNetX MNXR1298.
- L-malate + NAD+ ⇌ H+ + NADH + Oxaloacetate in the cytosol. Malate Dehydrogenase (EC 1.1.1.299, 1.1.1.37), no gene assigned. Rhea 21435; KEGG R00342; MetaNetX MNXR101439.
- ATP + Oxaloacetate ⇌ ADP + CO2 + Phosphoenolpyruvate in the cytosol. phosphoenolpyruvate carboxykinase (EC 4.1.1.49), no gene assigned. MetaNetX MNXR4383.
- CO2 + Reduced ferredoxin + Succinyl-CoA → 2-Oxoglutarate + CoA + Oxidized ferredoxin + H+ in the cytosol. 2-oxoglutarate synthase (irreversible), encoded by 657319.3.735_14.peg.
- FADH2 + Ubiquinone-8 ⇌ FAD + Ubiquinol-8 in the cytosol. succinate dehyrdogenase (EC 1.3.99.1), no gene assigned. MetaNetX MNXR84240.
- Fumarate + Menaquinol 8 → Menaquinone 8 + Succinate in the cytosol. fumarate reductase (EC 1.3.99.1), no gene assigned. MetaNetX MNXR26704.
- FAD + Succinate ⇌ FADH2 + Fumarate in the cytosol. succinate dehydrogenase (EC 1.3.5.2), no gene assigned. MetaNetX MNXR82874.
- 2-Demethylmenaquinol 8 + Fumarate → 2-Demethylmenaquinone 8 + Succinate in the cytosol. fumarate reductase (EC 1.3.99.1), no gene assigned. MetaNetX MNXR69006.
- Ubiquinone-8 + Succinate → Fumarate + Ubiquinol-8 in the cytosol. succinate dehydrogenase (irreversible) (EC 1.3.5.2), no gene assigned. MetaNetX MNXR69008.
- Fumarate + Ubiquinol-8 → Ubiquinone-8 + Succinate in the cytosol. fumarate reductase (EC 1.3.99.1), no gene assigned.
- Fumarate + H2O ⇌ L-malate in the cytosol. Fumarase (EC 4.2.1.2), encoded by 657319.3.2250_34.peg or 657319.3.413.peg. Rhea 12463; KEGG R01082; MetaNetX MNXR99705.

Subsystem: Citric acid cycle